Receptor: FZD9
Organism: Pan troglodytes

Ligands in cell-cell communication lists:
- WNT2 (Protein Wnt-2): listed by ConnectomeDB2025; inferred from the human pair; PMID 12138115
- WNT5A: listed by ConnectomeDB2025; inferred from the human pair; PMID 27402827
- WNT7A (Protein Wnt-7a): listed by ConnectomeDB2025; inferred from the human pair; PMID 15705594
- WNT9A: listed by ConnectomeDB2025; inferred from the human pair; PMID 31110287